A KEGG organism pathway
Organism: Arvicola amphibius (Eurasian water vole) (Eukaryotes > Animals > Mammals > Rodents)
Projected from a reference pathway through KEGG orthologs, so not all of it need apply to this organism.

Interactions and regulation (reference wiring, genes placed by orthology):
- Prostaglandin I2 activates Adrb1 group (Adrb1, Adrb2, Drd1, Drd5, Adora2a, Htr4, Htr6, Ptger2, Adcyap1r1, Crhr1, Crhr2, Lhcgr, Tshr, Mc2r, Glp1r, Gpr119, Fshr, Gipr, Npr1).
- Adrb1 group activates Gnas/119814944 [GNAS].
- Gnas/119814944 [GNAS] activates Adcy1 group (Adcy1, Adcy2, Adcy3, Adcy4, Adcy5, Adcy6, Adcy7, Adcy8, Adcy9).
- Adcy1 group activates 3',5'-Cyclic AMP.
- 3',5'-Cyclic AMP activates Hcn2/Hcn4, Cnga1 group (Cnga1, Cnga2, Cnga3, Cnga4, Cngb1, Cngb3), Rapgef3/Rapgef4, Prkacb/Prkaca and Popdc1/Popdc2/Popdc3.
- Rapgef3/Rapgef4 activates Rras/Rras2, Mapk9/Mapk10/Mapk8 and Rap1a/Rap1b.
- Rras/Rras2 activates Pld2/Pld1 and Plce1.
- Plce1 activates Diacylglycerol and D-myo-Inositol 1,4,5-trisphosphate.
- Pld2/Pld1 activates Phosphatidate.
- Rap1a/Rap1b activates Plce1, Tiam1, Vav3/Vav1/Vav2, Arap3, Afdn, Pik3cb group (Pik3cb, Pik3cd, Pik3ca, Pik3r1, Pik3r2, 119817743 [PIK3R1_2_3]), Braf and Raf1/119805902 [RAF1].
- Vav3/Vav1/Vav2 activates Rac1 group (Rac1, Rac2, Rac3, 119814535 [RAC1]).
- Rac1 group activates Pak1.
- Tiam1 activates Rac1 group.
- Arap3 inhibits Rhoa/119807840 [RHOA].
- Braf activates Map2k1/Map2k2 by phosphorylation.
- Map2k1/Map2k2 activates Mapk3/Mapk1 by phosphorylation.
- Mapk3/Mapk1 activates Creb1 group (Creb1, Creb3l4, Creb3l2, Creb3l1, Creb3l3, Creb3, Creb5) by phosphorylation.
- Creb1 group induces expression of Bdnf, Fos and Jun.
- Raf1/119805902 [RAF1] activates Map2k1/Map2k2 by phosphorylation.
- Pik3cb group indirectly activates Akt1/Akt2/Akt3.
- Prkacb/Prkaca activates Sox9 and Orai1.
- Prkacb/Prkaca inhibits Bad, Rhoa/119807840 [RHOA], Nfatc1, Gli3 and Raf1/119805902 [RAF1] by phosphorylation.
- Prkacb/Prkaca activates Ppp1r1b, the complex of Crebbp/Ep300 + Creb1 group, the complex of Nfkb1/Rela + Nfkbia, Ppara, Pln, Ryr2, Grin1 group (Grin1, Grin2a, Grin2b, Grin2c, Grin2d, Grin3a, Grin3b), Gria1 group (Gria1, Gria2, Gria3, Gria4), Cftr, Slc9a1, Atp2b1 group (Atp2b1, Atp2b3, Atp2b2, Atp2b4), Cacna1c group (Cacna1c, Cacna1d, Cacna1f, Cacna1s), Pde3a group (Pde3a, Pde3b, Pde4d, Pde4a, Pde4c, Pde4b, Pde10a), Lipe and Tnni3 by phosphorylation.
- Ppp1r1b inhibits Ppp1ca group (Ppp1ca, Ppp1cb, Ppp1cc, 119804974 [PPP1C]).
- Ppp1ca group inhibits Creb1 group.
- Gli3 induces expression of Gli1, Ptch1 and Hhip.
- Nfatc1 induces expression of F2r.
- Ppara induces expression of Acox3/Acox1.
- Sox9 induces expression of Amh.
- Rhoa/119807840 [RHOA] activates Rock1/Rock2.
- Rock1/Rock2 inhibits Ppp1r12a by phosphorylation.
- Ppp1r12a inhibits Myl9 by dephosphorylation.
- Popdc1/Popdc2/Popdc3 binds Kcnk2.
- Oleoylethanolamide activates Adrb1 group.
- L-Adrenaline activates Adrb1 group and Adrb2 group (Adrb2, Htr1a, Htr1b, Htr1d, Htr1f, Chrm1, Chrm2, Drd2, Gabbr1, Gabbr2, Adora1, Ednra, Npy1r, Sstr1, Sstr2, Sstr5, Hcar1, Hcar2, Ffar2, Sucnr1, Ptger3, Oxtr, Ghsr).
- Adrb2 group activates Gnai3 group (Gnai3, Gnai1, Gnai2, 119804038 [GNAI]).
- Gnai3 group inhibits Adcy1 group.
- Vip activates Adrb1 group.
- Gcg activates Adrb1 group.
- Gpha2/Gphb5 activates Adrb1 group.
- L-Noradrenaline activates Adrb1 group and Adrb2 group.
- Cga/Tshb activates Adrb1 group.
- Nppa activates Adrb1 group.
- Crh activates Adrb1 group.
- Cga/Fshb activates Adrb1 group.
- Adcyap1 activates Adrb1 group.
- Pomc activates Adrb1 group.
- Cga/Lhb activates Adrb1 group.
- Serotonin activates Adrb1 group and Adrb2 group.
- HCO3- activates Adcy10.
- Adcy10 activates 3',5'-Cyclic AMP.
- Calcium cation activates Adcy10.
- Dopamine activates Adrb1 group and Adrb2 group.
- 3-Hydroxyoctanoate activates Adrb2 group.
- 4-Aminobutanoate activates Adrb2 group.
- Edn1/Edn2/Edn3 activates Adrb2 group.
- (S)-Lactate activates Adrb2 group.
- Sst activates Adrb2 group.
- Adenosine activates Adrb1 group and Adrb2 group.
- Acetylcholine activates Adrb2 group.
- (R)-3-Hydroxybutanoate activates Adrb2 group.
- Succinate activates Adrb2 group.
- Prostaglandin E2 activates Adrb1 group and Adrb2 group.
- Npy activates Adrb2 group.
- Ghrl activates Adrb2 group.
- Oxt activates Adrb2 group.
- Calcium cation activates Calm2 group (Calm2, Calml4, Calml3, Calm1, Calm3, 119809106 [CALM], 119815477 [CALM], 119817552 [CALM]).
- Calm2 group activates Adcy1 group.
- Camk2g group (Camk2g, Camk2d, Camk2b, Camk2a, Camk4) inhibits Adcy1 group.
- Camk2g group inhibits Pde3a group by phosphorylation.
- Nfkb1/Rela induces expression of Amh.

Genes:
- Acox3 (119811785): peroxisomal acyl-coenzyme A oxidase 3 [K00232; EC 1.3.3.6]
- Acox1 (119812010): peroxisomal acyl-coenzyme A oxidase 1 isoform X1 [K00232; EC 1.3.3.6]
- Pik3cb (119810503): phosphatidylinositol 4,5-bisphosphate 3-kinase catalytic subunit beta isoform isoform X1 [K00922; EC 2.7.1.153]
- Pik3cd (119816315): phosphatidylinositol 4,5-bisphosphate 3-kinase catalytic subunit delta isoform isoform X1 [K00922; EC 2.7.1.153]
- Pik3ca (119826317): LOW QUALITY PROTEIN: phosphatidylinositol 4,5-bisphosphate 3-kinase catalytic subunit alpha isoform [K00922; EC 2.7.1.153]
- Pld2 (119812918): phospholipase D2 [K01115; EC 3.1.4.4]
- Pld1 (119825970): phospholipase D1 isoform X1 [K01115; EC 3.1.4.4]
- Fxyd2 (119810306): sodium/potassium-transporting ATPase subunit gamma [K01538]
- Atp1a1 (119800782): sodium/potassium-transporting ATPase subunit alpha-1 [K01539; EC 7.2.2.13]
- Atp1a3 (119821857): sodium/potassium-transporting ATPase subunit alpha-3 [K01539; EC 7.2.2.13]
- Atp1a2 (119827396): sodium/potassium-transporting ATPase subunit alpha-2 [K01539; EC 7.2.2.13]
- 119827400: sodium/potassium-transporting ATPase subunit alpha-4 [K01539; EC 7.2.2.13]
- Atp1b4 (119805430): protein ATP1B4 isoform X1 [K01540]
- Atp1b3 (119810268): LOW QUALITY PROTEIN: sodium/potassium-transporting ATPase subunit beta-3 [K01540]
- Atp1b2 (119812661): sodium/potassium-transporting ATPase subunit beta-2 [K01540]
- Atp1b1 (119827292): sodium/potassium-transporting ATPase subunit beta-1 [K01540]
- Bad (119820525): bcl2-associated agonist of cell death isoform X1 [K02158]
- Calm2 (119808332): calmodulin-2 [K02183]
- Calml4 (119808754): calmodulin-like protein 4 [K02183]
- 119809106: calmodulin-1 [K02183]
- 119815477: calmodulin-1 [K02183]
- Calml3 (119817551): calmodulin-like protein 3 [K02183]
- 119817552: calmodulin-4-like [K02183]
- Calm1 (119818370): calmodulin-1 [K02183]
- Calm3 (119821021): calmodulin-3 [K02183]
- Nfkb1 (119801102): nuclear factor NF-kappa-B p105 subunit isoform X1 [K02580]
- Pik3r1 (119808979): phosphatidylinositol 3-kinase regulatory subunit alpha isoform X1 [K02649]
- Pik3r2 (119812102): phosphatidylinositol 3-kinase regulatory subunit beta [K02649]
- 119817743: phosphoinositide-3-kinase regulatory subunit alpha/beta/delta [K02649]
- F2r (119809677): proteinase-activated receptor 1 [K03914]
- Chrm1 (119799823): muscarinic acetylcholine receptor M1 [K04129]
- Chrm2 (119808071): muscarinic acetylcholine receptor M2 [K04130]
- Adrb1 (119804182): beta-1 adrenergic receptor [K04141]
- Adrb2 (119814920): beta-2 adrenergic receptor [K04142]
- Drd1 (119818024): D(1A) dopamine receptor [K04144]
- Drd2 (119810116): dopamine receptor D2 [K04145]
- Htr1a (119809207): 5-hydroxytryptamine receptor 1 [K04153]
- Htr1b (119810712): 5-hydroxytryptamine receptor 1 [K04153]
- Htr1d (119817181): 5-hydroxytryptamine receptor 1 [K04153]
- Htr1f (119825568): 5-hydroxytryptamine receptor 1 [K04153]
- Htr4 (119815369): 5-hydroxytryptamine receptor 4 [K04160]
- Htr6 (119816086): 5-hydroxytryptamine receptor 6 [K04162]
- Ednra (119801904): endothelin-1 receptor [K04197]
- Mc2r (119813994): adrenocorticotropic hormone receptor [K04200]
- Npy1r (119812783): neuropeptide Y receptor type 1 [K04204]
- Sstr1 (119819965): somatostatin receptor 1 [K04217]
- Sstr2 (119811953): somatostatin receptor 2 [K04218]
- Sstr5 (119813305): somatostatin receptor 5 [K04221]
- Oxtr (119808366): oxytocin receptor [K04229]
- Fshr (119807959): follicle-stimulating hormone receptor isoform X1 [K04247]
- Lhcgr (119808150): lutropin-choriogonadotropic hormone receptor [K04248]
- Tshr (119819368): thyrotropin receptor [K04249]
- Ptger2 (119800205): prostaglandin E receptor 2 [K04259]
- Ptger3 (119801494): prostaglandin E2 receptor EP3 subtype [K04260]
- Adora1 (119828152): adenosine receptor A1 [K04265]
- Adora2a (119823149): adenosine receptor A2a [K04266]
- Ghsr (119826916): growth hormone secretagogue receptor [K04284]
- Ffar2 (119821674): free fatty acid receptor 2 [K04328]
- Prkacb (119800975): LOW QUALITY PROTEIN: cAMP-dependent protein kinase catalytic subunit beta [K04345; EC 2.7.11.11]
- Prkaca (119802004): cAMP-dependent protein kinase catalytic subunit alpha [K04345; EC 2.7.11.11]
- Rapgef4 (119819683): Rap guanine nucleotide exchange factor 4 [K04351]
- Rap1a (119800929): ras-related protein Rap-1A [K04353]
- Bdnf (119815449): LOW QUALITY PROTEIN: brain-derived neurotrophic factor [K04355]
- Braf (119806667): LOW QUALITY PROTEIN: serine/threonine-protein kinase B-raf [K04365; EC 2.7.11.1]
- 119805902: RAF proto-oncogene serine/threonine-protein kinase [K04366; EC 2.7.11.1]
- Raf1 (119808272): RAF proto-oncogene serine/threonine-protein kinase isoform X1 [K04366; EC 2.7.11.1]
- Map2k1 (119809903): dual specificity mitogen-activated protein kinase kinase 1 [K04368; EC 2.7.12.2]
- Map2k2 (119827491): dual specificity mitogen-activated protein kinase kinase 2 [K04369; EC 2.7.12.2]
- Mapk3 (119813356): mitogen-activated protein kinase 3 [K04371; EC 2.7.11.24]
- Mapk1 (119824680): mitogen-activated protein kinase 1 [K04371; EC 2.7.11.24]
- Fos (119819161): proto-oncogene c-Fos [K04379]
- 119814535: Ras-related C3 botulinum toxin substrate 1 [K04392]
- Rac1 (119824999): ras-related C3 botulinum toxin substrate 1 isoform X1 [K04392]
- Pak1 (119802636): serine/threonine-protein kinase PAK 1 [K04409; EC 2.7.11.1]
- Mapk9 (119811270): LOW QUALITY PROTEIN: mitogen-activated protein kinase 9 [K04440; EC 2.7.11.24]
- Mapk10 (119813574): mitogen-activated protein kinase 10 [K04440; EC 2.7.11.24]
- Mapk8 (119827427): mitogen-activated protein kinase 8 isoform X1 [K04440; EC 2.7.11.24]
- Nfatc1 (119814795): nuclear factor of activated T-cells, cytoplasmic 1 isoform X1 [K04446]
- Jun (119816694): transcription factor AP-1 [K04448]
- Akt1 (119818643): RAC-alpha serine/threonine-protein kinase isoform X1 [K04456; EC 2.7.11.1]
- Akt2 (119820487): RAC-beta serine/threonine-protein kinase [K04456; EC 2.7.11.1]
- Akt3 (119827246): RAC-gamma serine/threonine-protein kinase isoform X1 [K04456; EC 2.7.11.1]
- Crebbp (119811558): LOW QUALITY PROTEIN: CREB-binding protein [K04498; EC 2.3.1.48]
- Ep300 (119822927): histone acetyltransferase p300 [K04498; EC 2.3.1.48]
- 119807840: Ras homolog gene family, member A [K04513]
- Rhoa (119810493): transforming protein RhoA [K04513]
- Rock1 (119814203): rho-associated protein kinase 1 isoform X1 [K04514; EC 2.7.11.39]
- Camk2g (119800462): calcium/calmodulin-dependent protein kinase type II subunit gamma isoform X1 [K04515; EC 2.7.11.17]
- Camk2d (119800784): calcium/calmodulin-dependent protein kinase type II subunit delta isoform X1 [K04515; EC 2.7.11.17]
- Camk2b (119808786): calcium/calmodulin-dependent protein kinase type II subunit beta isoform X1 [K04515; EC 2.7.11.17]
- Camk2a (119814221): calcium/calmodulin-dependent protein kinase type II subunit alpha isoform X1 [K04515; EC 2.7.11.17]
- Crhr1 (119812485): corticotropin-releasing factor receptor 1 [K04578]
- Crhr2 (119807669): corticotropin-releasing factor receptor 2 isoform X1 [K04579]
- Gipr (119821497): gastric inhibitory polypeptide receptor [K04580]
- Glp1r (119823382): glucagon-like peptide 1 receptor [K04581]
- Adcyap1r1 (119806872): pituitary adenylate cyclase-activating polypeptide type I receptor [K04587]
- Gabbr1 (119823593): gamma-aminobutyric acid type B receptor [K04615]
- Gabbr2 (119826627): gamma-aminobutyric acid type B receptor [K04615]
- Gnai3 (119800621): guanine nucleotide-binding protein G(i) subunit alpha-3 [K04630]
- Gnai1 (119803872): guanine nucleotide-binding protein G(i) subunit alpha-1 isoform X1 [K04630]
- 119804038: guanine nucleotide-binding protein G(i) subunit alpha-2-like [K04630]
- Gnai2 (119809628): guanine nucleotide-binding protein G(i) subunit alpha-2 [K04630]
- Gnas (119814107): guanine nucleotide-binding protein G(s) subunit alpha isoforms XLas isoform X1 [K04632]
- 119814944: guanine nucleotide-binding protein G(s) subunit alpha [K04632]
- Amh (119805946): muellerian-inhibiting factor [K04665]
- Nfkbia (119818958): NF-kappa-B inhibitor alpha [K04734]
- Rela (119803437): transcription factor p65 isoform X1 [K04735]
- Cacna1c (119806908): voltage-dependent L-type calcium channel subunit alpha-1C isoform X1 [K04850]
- Cacna1d (119828004): voltage-dependent L-type calcium channel subunit alpha-1D isoform X1 [K04851]
- Cacna1f (119804579): voltage-dependent L-type calcium channel subunit alpha-1F [K04853]
- Cacna1s (119827234): voltage-dependent L-type calcium channel subunit alpha-1S isoform X1 [K04857]
- Kcnk2 (119827769): potassium channel subfamily K member 2 isoform X1 [K04913]
- Cnga1 (119799686): cyclic nucleotide gated channel alpha 1 [K04948]
- Cnga2 (119805049): cyclic nucleotide gated channel alpha 2 [K04949]
- Cnga3 (119823757): cyclic nucleotide gated channel alpha 3 [K04950]
- Cnga4 (119822259): cyclic nucleotide gated channel alpha 4 [K04951]
- Cngb1 (119802201): cyclic nucleotide gated channel beta 1 [K04952]
- Cngb3 (119826843): cyclic nucleotide gated channel beta 3 [K04953]
- Hcn2 (119802755): hyperpolarization activated cyclic nucleotide-gated potassium channel 2 [K04955]
- Hcn4 (119810295): hyperpolarization activated cyclic nucleotide-gated potassium channel 4 [K04957]
- Ryr2 (119817089): ryanodine receptor 2 [K04962]
- Cftr (119807517): cystic fibrosis transmembrane conductance regulator [K05031; EC 5.6.1.6]
- Gria1 (119811934): glutamate receptor 1 isoform X1 [K05197]
- Gria2 (119826282): glutamate receptor 2 isoform X1 [K05198]
- Gria3 (119804703): glutamate receptor 3 isoform X1 [K05199]
- Gria4 (119809558): LOW QUALITY PROTEIN: glutamate receptor 4 [K05200]
- Grin1 (119818834): glutamate receptor ionotropic, NMDA 1 isoform X1 [K05208]
- Grin2a (119812911): glutamate receptor ionotropic, NMDA 2A isoform X1 [K05209]
- Grin2b (119806515): glutamate receptor ionotropic, NMDA 2B [K05210]
- Grin2c (119812477): glutamate receptor ionotropic, NMDA 2C [K05211]
- Grin2d (119802465): glutamate receptor ionotropic, NMDA 2D [K05212]
- Grin3a (119826595): glutamate receptor ionotropic, NMDA 3A isoform X1 [K05213]
- Grin3b (119826753): glutamate receptor ionotropic, NMDA 3B [K05214]
- Edn3 (119814311): endothelin-3 [K05227]
- Pomc (119808080): pro-opiomelanocortin [K05228]
- Npy (119808376): pro-neuropeptide Y [K05232]
- Sst (119825773): somatostatin [K05237]
- Oxt (119815562): oxytocin-neurophysin 1 [K05243]
- Fshb (119815747): follitropin subunit beta [K05250]
- Tshb (119801437): thyrotropin subunit beta [K05251]
- Ghrl (119807972): ghrelin [K05254]
- Crh (119825937): corticoliberin [K05256]
- Gcg (119819991): pro-glucagon [K05259]
- Adcyap1 (119804093): pituitary adenylate cyclase-activating polypeptide [K05262]
- Vip (119821639): vasoactive intestinal peptide [K05264]
- Abcc4 (119800268): ATP-binding cassette, subfamily C (CFTR/MRP), member 4 [K05673]
- Afdn (119820228): LOW QUALITY PROTEIN: afadin [K05702]
- Vav3 (119800879): guanine nucleotide exchange factor VAV3 [K05730]
- Vav1 (119812605): proto-oncogene vav [K05730]
- Vav2 (119818632): guanine nucleotide exchange factor VAV2 isoform X1 [K05730]
- Tiam1 (119824846): T-lymphoma invasion and metastasis-inducing protein 1 [K05731]
- Slc9a1 (119817666): sodium/hydrogen exchanger 1 [K05742]
- Drd5 (119812920): D(1B) dopamine receptor [K05840]
- Atp2b1 (119803270): plasma membrane calcium-transporting ATPase 1 isoform X1 [K05850; EC 7.2.2.10]
- Atp2b3 (119804770): plasma membrane calcium-transporting ATPase 3 isoform X1 [K05850; EC 7.2.2.10]
- Atp2b2 (119806733): plasma membrane calcium-transporting ATPase 2 isoform X1 [K05850; EC 7.2.2.10]
- Atp2b4 (119827236): plasma membrane calcium-transporting ATPase 4 isoform X1 [K05850; EC 7.2.2.10]
- Pln (119820485): cardiac phospholamban [K05852]
- Atp2a3 (119813074): sarcoplasmic/endoplasmic reticulum calcium ATPase 3 isoform X1 [K05853; EC 7.2.2.10]
- Atp2a2 (119824551): sarcoplasmic/endoplasmic reticulum calcium ATPase 2 [K05853; EC 7.2.2.10]
- Atp2a1 (119826284): sarcoplasmic/endoplasmic reticulum calcium ATPase 1 isoform X1 [K05853; EC 7.2.2.10]
- Plce1 (119809417): 1-phosphatidylinositol 4,5-bisphosphate phosphodiesterase epsilon-1 [K05860; EC 3.1.4.11]
- Camk4 (119814676): calcium/calmodulin-dependent protein kinase type IV [K05869; EC 2.7.11.17]
- Creb1 (119820446): cyclic AMP-responsive element-binding protein 1 isoform X1 [K05870]
- Ptch1 (119817589): LOW QUALITY PROTEIN: protein patched homolog 1 [K06225]
- Gli3 (119817396): zinc finger protein GLI3 [K06230]
- Hhip (119802014): hedgehog interacting protein [K06231]
- Ppp1ca (119801984): serine/threonine-protein phosphatase PP1-alpha catalytic subunit [K06269; EC 3.1.3.16]
- 119804974: serine/threonine-protein phosphatase PP1-gamma catalytic subunit-like [K06269; EC 3.1.3.16]
- Ppp1cb (119807529): serine/threonine-protein phosphatase PP1-beta catalytic subunit [K06269; EC 3.1.3.16]
- Ppp1cc (119825387): serine/threonine-protein phosphatase PP1-gamma catalytic subunit [K06269; EC 3.1.3.16]
- Ppp1r12a (119803249): protein phosphatase 1 regulatory subunit 12A isoform X1 [K06270]
- Lipe (119820308): hormone-sensitive lipase isoform X1 [K07188; EC 3.1.1.79]
- Ppara (119822872): peroxisome proliferator-activated receptor alpha isoform X1 [K07294]
- Rras (119802651): ras-related protein R-Ras [K07829]
- Rras2 (119800706): ras-related protein R-Ras2 [K07830]
- Rap1b (119803252): ras-related protein Rap-1b [K07836]
- Rac2 (119822752): ras-related C3 botulinum toxin substrate 2 [K07860]
- Rac3 (119812100): ras-related C3 botulinum toxin substrate 3 isoform X1 [K07861]
- Rapgef3 (119823360): Rap guanine nucleotide exchange factor 3 [K08014]
- Adcy1 (119800365): adenylate cyclase type 1 [K08041; EC 4.6.1.1]
- Adcy2 (119809754): adenylate cyclase type 2 [K08042; EC 4.6.1.1]
- Adcy3 (119807554): adenylate cyclase type 3 isoform X1 [K08043; EC 4.6.1.1]
- Adcy4 (119800380): adenylate cyclase type 4 [K08044; EC 4.6.1.1]
- Adcy5 (119824190): adenylate cyclase type 5 [K08045; EC 4.6.1.1]
- Adcy6 (119822579): adenylate cyclase type 6 isoform X1 [K08046; EC 4.6.1.1]
- Adcy7 (119801694): adenylate cyclase type 7 isoform X1 [K08047; EC 4.6.1.1]
- Adcy8 (119823121): adenylate cyclase type 8 isoform X1 [K08048; EC 4.6.1.1]
- Adcy9 (119811771): adenylate cyclase type 9 isoform X1 [K08049; EC 4.6.1.1]
- Hcar1 (119825728): hydroxycarboxylic acid receptor 1 [K08401]
- Hcar2 (119825480): hydroxycarboxylic acid receptor 2/3 [K08402]
- Gpr119 (119804546): glucose-dependent insulinotropic receptor [K08424]
- Lhb (119802941): lutropin subunit beta [K08521]
- Cga (119826871): glycoprotein hormones alpha chain isoform X1 [K08522]
- Creb5 (119807891): cyclic AMP-responsive element-binding protein 5 [K09047]
- Creb3l4 (119801303): cyclic AMP-responsive element-binding protein 3-like protein 4 [K09048]
- Creb3l2 (119806715): cyclic AMP-responsive element-binding protein 3-like protein 2 isoform X1 [K09048]
- Creb3l1 (119814789): cyclic AMP-responsive element-binding protein 3-like protein 1 isoform X1 [K09048]
- Creb3l3 (119821362): cyclic AMP-responsive element-binding protein 3-like protein 3 [K09048]
- Creb3 (119826298): cyclic AMP-responsive element-binding protein 3 [K09048]
- Sucnr1 (119826686): succinate receptor 1 [K10042]
- Adcy10 (119827754): adenylate cyclase type 10 [K11265; EC 4.6.1.1]
- Tnni3 (119821433): troponin I, cardiac muscle [K12044]
- Npr1 (119801342): atrial natriuretic peptide receptor 1 isoform X1 [K12323; EC 4.6.1.2]
- Nppa (119817163): natriuretic peptides A [K12334]
- Arap3 (119814639): arf-GAP with Rho-GAP domain, ANK repeat and PH domain-containing protein 3 isoform X1 [K12490]
- Myl9 (119814192): myosin regulatory light polypeptide 9 isoform X1 [K12755]
- Pde4d (119809672): cAMP-specific 3',5'-cyclic phosphodiesterase 4D isoform X1 [K13293; EC 3.1.4.53]
- Pde4a (119809990): cAMP-specific 3',5'-cyclic phosphodiesterase 4A isoform X1 [K13293; EC 3.1.4.53]
- Pde4c (119812712): cAMP-specific 3',5'-cyclic phosphodiesterase 4C isoform X1 [K13293; EC 3.1.4.53]
- Pde4b (119816656): cAMP-specific 3',5'-cyclic phosphodiesterase 4B isoform X1 [K13293; EC 3.1.4.53]
- Pde3b (119807439): LOW QUALITY PROTEIN: cGMP-inhibited 3',5'-cyclic phosphodiesterase B [K13296; EC 3.1.4.17]
- Ppp1r1b (119813015): protein phosphatase 1 regulatory subunit 1B isoform X1 [K15494]
- Orai1 (119824929): calcium release-activated calcium channel protein 1 [K16056]
- Edn1 (119816881): endothelin-1 [K16366]
- Edn2 (119818011): endothelin-2 [K16367]
- Gli1 (119803591): zinc finger protein GLI1 [K16797]
- Rock2 (119807701): rho-associated protein kinase 2 isoform X1 [K17388; EC 2.7.11.39]
- Sox9 (119812294): transcription factor SOX9 (SOX group E) [K18435]
- Pde10a (119821575): cAMP and cAMP-inhibited cGMP 3',5'-cyclic phosphodiesterase 10A [K18438; EC 3.1.4.17, 3.1.4.35]
- Pde3a (119807627): LOW QUALITY PROTEIN: cGMP-inhibited 3',5'-cyclic phosphodiesterase A [K19021; EC 3.1.4.17]
- Popdc1 (119821164): blood vessel epicardial substance [K21108]
- Gpha2 (119806588): glycoprotein hormone alpha-2 [K25483]
- Gphb5 (119820042): glycoprotein hormone beta-5 [K25484]
- Popdc2 (119825675): popeye domain-containing protein 2 [K26206]
- Popdc3 (119822004): popeye domain-containing protein 3 [K26207]

Name of this pathway: cAMP signaling pathway - Arvicola amphibius (Eurasian water vole)
KEGG pathway aamp04024
Class: Environmental Information Processing > Signal transduction
